ABC transporters - Ciona intestinalis (yellow sea squirt)
KEGG pathway cin02010
Organism: Ciona intestinalis (yellow sea squirt) (Eukaryotes > Animals > other Chordates > Tunicates)
Projected from a reference pathway through KEGG orthologs, so not all of it need apply to this organism.
Class: Environmental Information Processing > Membrane transport

[Genes]
100184707: ATP-binding cassette, subfamily A (ABC1), member 1 [K05641]
100176922: ATP-binding cassette, subfamily A (ABC1), member 3 [K05643]
100177150: ATP-binding cassette, subfamily A (ABC1), member 5 [K05648]
100176183: ATP-binding cassette, subfamily B (MDR/TAP), member 8 [K05655]
100179980: ATP-binding cassette, subfamily B (MDR/TAP), member 9 [K05656]
100180385: multidrug resistance protein 1-like isoform X1 [K05658; EC 7.6.2.2]
100182256: multidrug resistance protein 1 isoform X1 [K05658; EC 7.6.2.2]
100184484: multidrug resistance protein 1A [K05658; EC 7.6.2.2]
100184731: multidrug resistance protein 1A-like isoform X1 [K05658; EC 7.6.2.2]
100187491: ATP-binding cassette, subfamily B (MDR/TAP), member 6 [K05661]
113475741: ATP-binding cassette, subfamily B (MDR/TAP), member 7 [K05662]
100175889: ATP-binding cassette, subfamily B (MDR/TAP), member 11 [K05664]
100185468: multidrug resistance-associated protein 1-like [K05665; EC 7.6.2.3]
100185933: multidrug resistance-associated protein 1-like [K05665; EC 7.6.2.3]
100179917: multidrug resistance-associated protein 5 [K05668]
100182586: ATP-binding cassette, subfamily C (CFTR/MRP), member 4 [K05673]
100176487: ATP-binding cassette, subfamily C (CFTR/MRP), member 10 [K05674]
100182016: ATP-binding cassette sub-family D member 2-like isoform X1 [K05676; EC 7.6.2.4]
100181214: ATP-binding cassette sub-family D member 3-like [K05677; EC 7.6.2.4]
100181360: ATP-binding cassette sub-family D member 4 [K05678; EC 7.6.2.8]
100179107: ATP-binding cassette, subfamily G (WHITE), member 4 [K05680]
100177585: ATP-binding cassette sub-family G member 2-like isoform X1 [K05681]
100180568: ATP-binding cassette sub-family G member 2 [K05681]
